Gut microbiome atlas model msp_0764: Streptomycin biosynthesis
Organism: unclassified Alistipes (metagenomic species pangenome msp_0764)
7 reactions.
The model file names no subsystems; reactions are grouped by the subsystem or pathway that their identifiers have in BiGG, VMH, KEGG or MetaCyc, so a group may be only a fragment of its pathway.

1. ATP:D-glucose 6-phosphotransferase (rxn00216), EC 2.7.1.1, 2.7.1.2
   ATP + D-Glucose => ADP + D-glucose-6-phosphate  (cytosol)

2. myo-Inositol:NAD+ 2-oxidoreductase (rxn00879), EC 1.1.1.18
   NADH + H+ + 2-Inosose => NAD + L-Inositol  (cytosol)

3. 1D-myo-Inositol 3-phosphate phosphahydrolase (rxn00883), EC 3.1.3.25
   H2O + Inositol 3-phosphate => Phosphate + H+ + L-Inositol  (cytosol)

4. dTTP:alpha-D-glucose-1-phosphate thymidylyltransferase (rxn01675), EC 2.7.7.24, 2.7.7.33
   Glucose-1-phosphate + TTP <=> PPi + dTDPglucose  (cytosol)

5. dTDPglucose 4,6-hydro-lyase (rxn01997), EC 4.2.1.46
   dTDPglucose => H2O + dTDP-4-oxo-6-deoxy-D-glucose  (cytosol)

6. dTDP-4-dehydro-6-deoxy-D-glucose 3,5-epimerase (rxn02000), EC 5.1.3.13
   dTDP-4-oxo-6-deoxy-D-glucose <=> dTDP-4-oxo-L-rhamnose  (cytosol)

7. dTDP-6-deoxy-L-mannose:NADP+ 4-oxidoreductase (rxn02003), EC 1.1.1.133
   NADPH + H+ + dTDP-4-oxo-L-rhamnose => NADP + dTDP-rhamnose  (cytosol)